Pathway: Phospholipase D signaling pathway - Miniopterus natalensis (Natal long-fingered bat)
KEGG pathway mna04072
Organism: Miniopterus natalensis (Natal long-fingered bat) (Eukaryotes > Animals > Mammals > Chiroptera)
The steps and any description are KEGG's general ones. This genome's genes are matched to them by orthology.
Class: Environmental Information Processing > Signal transduction

Phospholipase D (PLD) is an essential enzyme responsible for the production of the lipid second messenger phosphatidic acid (PA), which is involved in fundamental cellular processes, including membrane trafficking, actin cytoskeleton remodeling, cell proliferation and cell survival. PLD activity can be stimulated by a large number of cell surface receptors and is elaborately regulated by intracellular factors, including protein kinase C isoforms, small GTPases of the ARF, Rho and Ras families and the phosphoinositide, phosphatidylinositol 4,5-bisphosphate (PIP2). The PLD-produced PA activates signaling proteins and acts as a node within the membrane to which signaling proteins translocate. Several signaling proteins, including Raf-1 and mTOR, directly bind PA to mediate translocation or activation, respectively.

Interactions and regulation (reference wiring, genes placed by orthology)
Key: -> activation, -| inhibition, => induced expression, =| repressed expression, --- binding, -+- dissociation, ..> indirect effect, -/- lost interaction, ... state change.
EGF -> EGFR group (EGFR, PDGFRA, PDGFRB, KIT, INSR)
EGFR group -> GRB2; SHC1 group (SHC1, SHC2, SHC3, SHC4); GAB1/GAB2; PTPN11; PIK3CB group (PIK3CB, PIK3CD, PIK3CA, PIK3R3, PIK3R1, PIK3R2)
SHC1 group -> SOS2/SOS1
SOS2/SOS1 -> HRAS group (HRAS, KRAS, NRAS, MRAS, RRAS, RRAS2)
HRAS group -> RALGDS
RALGDS -> RALA/RALB
RALA/RALB -> PLD2/PLD1/107533526 [PLD1_2]
PLD2/PLD1/107533526 [PLD1_2] -> Phosphatidate
Phosphatidate -> MTOR; SPHK1/SPHK2; RAF1; PIP5K1A/PIP5K1B/PIP5K1C
RAF1 -> MAP2K1/MAP2K2 (phosphorylation)
MAP2K1/MAP2K2 -> MAPK3/MAPK1 (phosphorylation)
SPHK1/SPHK2 -> Sphingosine 1-phosphate
PIP5K1A/PIP5K1B/PIP5K1C -> 1-Phosphatidyl-D-myo-inositol 4,5-bisphosphate
1-Phosphatidyl-D-myo-inositol 4,5-bisphosphate -> PLD2/PLD1/107533526 [PLD1_2]
GRB2 -> SOS2/SOS1
PTPN11 -> SOS2/SOS1
GAB1/GAB2 -> SOS2/SOS1
PIK3CB group -> Phosphatidylinositol-3,4,5-trisphosphate
Phosphatidylinositol-3,4,5-trisphosphate -> AKT1/AKT3/AKT2; ARF1/ARF6/107530284 [ARF1_2]; RHOA
AKT1/AKT3/AKT2 -| TSC1/TSC2 (phosphorylation)
TSC1/TSC2 -| RHEB
RHEB -> MTOR
RHOA -> PLD2/PLD1/107533526 [PLD1_2]
ARF1/ARF6/107530284 [ARF1_2] -> PLD2/PLD1/107533526 [PLD1_2]
PDGFA group (PDGFA, PDGFB, PDGFC, PDGFD) -> EGFR group
KITLG -> EGFR group
PLCG1/PLCG2 -> D-myo-Inositol 1,4,5-trisphosphate; Diacylglycerol
Diacylglycerol -> PRKCA
PRKCA -> PLD2/PLD1/107533526 [PLD1_2]
F2 -> AGTR1 group (AGTR1, F2R, GRM2, GRM3, GRM4, GRM5, GRM6, GRM7, GRM8, AVPR1A, AVPR1B, AVPR2, LPAR1, LPAR2, LPAR3, LPAR4, LPAR5, LPAR6, PTGFR, CXCR1, CXCR2)
AGTR1 group -> PLCB2 group (PLCB2, PLCB4, PLCB1, PLCB3) (indirect effect)
AGTR1 group -> GNA12; GNA13; GNAS/107529353 [GNAS]
GNA12 -> PTK2B
PTK2B -> RHOA
PLCB2 group -> Diacylglycerol
GNAS/107529353 [GNAS] -> ADCY1 group (ADCY1, ADCY2, ADCY3, ADCY4, ADCY5, ADCY6, ADCY7, ADCY8, ADCY9)
ADCY1 group -> 3',5'-Cyclic AMP
3',5'-Cyclic AMP -> RAPGEF3/RAPGEF4
RAPGEF3/RAPGEF4 -> RRAS/RRAS2
RRAS/RRAS2 -> PLD2/PLD1/107533526 [PLD1_2]
GNA13 -> PIK3CG/PIK3R6/PIK3R5
PIK3CG/PIK3R6/PIK3R5 -> Phosphatidylinositol-3,4,5-trisphosphate
Phosphatidylinositol-3,4,5-trisphosphate -> CYTH4 group (CYTH4, CYTH1, CYTH3, CYTH2)
CYTH4 group -> ARF1/107530284 [ARF1_2]
ARF1/107530284 [ARF1_2] -> PLD2/PLD1/107533526 [PLD1_2]
AGT -> AGTR1 group
FCER1A/MS4A2/FCER1G -> FYN; SYK
FYN -> GAB2 (phosphorylation)
GAB2 -> PIK3CB group
SYK -> GAB2 (phosphorylation)
AVP -> AGTR1 group
Prostaglandin F2alpha -> AGTR1 group
1-Acyl-sn-glycerol 3-phosphate -> AGTR1 group
L-Glutamate -> AGTR1 group
CXCL8 -> AGTR1 group

Genes
EGF (107534373): pro-epidermal growth factor [K04357]
PDGFA (107543141): platelet-derived growth factor subunit A [K04359]
PDGFB (107531241): platelet-derived growth factor subunit B [K17386]
PDGFC (107527538): platelet-derived growth factor C isoform X1 [K05450]
PDGFD (107532411): platelet-derived growth factor D isoform X1 [K05450]
KITLG (107526843): kit ligand isoform X1 [K05461]
EGFR (107525996): epidermal growth factor receptor isoform X1 [K04361; EC 2.7.10.1]
PDGFRA (107532710): platelet-derived growth factor receptor alpha isoform X1 [K04363; EC 2.7.10.1]
PDGFRB (107535230): platelet-derived growth factor receptor beta isoform X1 [K05089; EC 2.7.10.1]
KIT (107532733): mast/stem cell growth factor receptor Kit isoform X1 [K05091; EC 2.7.10.1]
INSR (107540632): insulin receptor [K04527; EC 2.7.10.1]
GRB2 (107536618): growth factor receptor-bound protein 2 isoform X1 [K04364]
GAB1 (107532524): GRB2-associated-binding protein 1 [K09593]
GAB2 (107524432): GRB2-associated-binding protein 2 [K08091]
SHC1 (107543890): SHC-transforming protein 1 isoform X1 [K06279]
SHC2 (107538554): SHC-transforming protein 2 [K17447]
SHC3 (107529164): SHC-transforming protein 3 [K17448]
SHC4 (107535558): LOW QUALITY PROTEIN: SHC-transforming protein 4 [K17449]
PTPN11 (107529574): tyrosine-protein phosphatase non-receptor type 11 [K07293; EC 3.1.3.48]
SOS2 (107525851): son of sevenless homolog 2 [K03099]
SOS1 (107541780): son of sevenless homolog 1 isoform X1 [K03099]
HRAS (107542351): GTPase HRas isoform X1 [K02833]
KRAS (107525258): GTPase KRas [K07827]
NRAS (107545303): GTPase NRas [K07828]
MRAS (107532623): ras-related protein M-Ras [K07831]
RRAS (107531795): ras-related protein R-Ras [K07829]
RRAS2 (107546716): ras-related protein R-Ras2 isoform X1 [K07830]
RALGDS (107524673): ral guanine nucleotide dissociation stimulator [K08732]
RALA (107532781): ras-related protein Ral-A [K07834]
RALB (107534635): ras-related protein Ral-B [K07835]
PIK3CB (107532628): phosphatidylinositol 4,5-bisphosphate 3-kinase catalytic subunit beta isoform isoform X1 [K00922; EC 2.7.1.153]
PIK3CD (107538463): phosphatidylinositol 4,5-bisphosphate 3-kinase catalytic subunit delta isoform [K00922; EC 2.7.1.153]
PIK3CA (107541106): phosphatidylinositol 4,5-bisphosphate 3-kinase catalytic subunit alpha isoform [K00922; EC 2.7.1.153]
PIK3R3 (107526728): phosphatidylinositol 3-kinase regulatory subunit gamma [K02649]
PIK3R1 (107529317): phosphatidylinositol 3-kinase regulatory subunit alpha isoform X1 [K02649]
PIK3R2 (107535325): phosphatidylinositol 3-kinase regulatory subunit beta [K02649]
AKT1 (107542383): RAC-alpha serine/threonine-protein kinase [K04456; EC 2.7.11.1]
AKT3 (107528331): RAC-gamma serine/threonine-protein kinase isoform X1 [K04456; EC 2.7.11.1]
AKT2 (107534199): RAC-beta serine/threonine-protein kinase isoform X1 [K04456; EC 2.7.11.1]
TSC1 (107524632): hamartin [K07206]
TSC2 (107533380): tuberin isoform X1 [K07207]
RHEB (107524898): GTP-binding protein Rheb [K07208]
MTOR (107540994): serine/threonine-protein kinase mTOR [K07203; EC 2.7.11.1]
RHOA (107529450): transforming protein RhoA [K04513]
ARF1 (107529920): ADP-ribosylation factor 1 [K07937]
107530284: ADP-ribosylation factor 2-like isoform X1 [K07937]
ARF6 (107525849): ADP-ribosylation factor 6 [K07941]
PLCG1 (107542131): 1-phosphatidylinositol 4,5-bisphosphate phosphodiesterase gamma-1 [K01116; EC 3.1.4.11]
PLCG2 (107524904): 1-phosphatidylinositol 4,5-bisphosphate phosphodiesterase gamma-2 [K05859; EC 3.1.4.11]
FCER1A (107545176): high affinity immunoglobulin epsilon receptor subunit alpha [K08089]
MS4A2 (107527650): high affinity immunoglobulin epsilon receptor subunit beta [K08090]
FCER1G (107535097): LOW QUALITY PROTEIN: high affinity immunoglobulin epsilon receptor subunit gamma [K07983]
FYN (107540684): tyrosine-protein kinase Fyn isoform X1 [K05703; EC 2.7.10.2]
SYK (107529171): tyrosine-protein kinase SYK isoform X1 [K05855; EC 2.7.10.2]
PRKCA (107538300): protein kinase C alpha type [K02677; EC 2.7.11.13]
PLD2 (107528068): phospholipase D2 [K01115; EC 3.1.4.4]
PLD1 (107529520): phospholipase D1 [K01115; EC 3.1.4.4]
107533526: phospholipase D1 [K01115; EC 3.1.4.4]
PLA2G4A (107546298): cytosolic phospholipase A2 isoform X1 [K16342; EC 3.1.1.4]
PLA2G4D (107536544): cytosolic phospholipase A2 delta [K16342; EC 3.1.1.4]
PLA2G4F (107536549): cytosolic phospholipase A2 zeta [K16342; EC 3.1.1.4]
PLA2G4E (107536550): cytosolic phospholipase A2 epsilon [K16342; EC 3.1.1.4]
JMJD7 (107536561): cytosolic phospholipase A2 beta isoform X1 [K16342; EC 3.1.1.4]
AGPAT2 (107535575): 1-acyl-sn-glycerol-3-phosphate acyltransferase beta [K13509; EC 2.3.1.51]
AGPAT1 (107538983): 1-acyl-sn-glycerol-3-phosphate acyltransferase alpha isoform X1 [K13509; EC 2.3.1.51]
AGPAT4 (107535729): 1-acyl-sn-glycerol-3-phosphate acyltransferase delta [K13523; EC 2.3.1.51, 2.3.1.-]
AGPAT3 (107537481): 1-acyl-sn-glycerol-3-phosphate acyltransferase gamma [K13523; EC 2.3.1.51, 2.3.1.-]
AGPAT5 (107541968): 1-acyl-sn-glycerol-3-phosphate acyltransferase epsilon [K19007; EC 2.3.1.51]
SPHK1 (107536591): sphingosine kinase 1 [K04718; EC 2.7.1.91]
SPHK2 (107531908): sphingosine kinase 2 isoform X1 [K04718; EC 2.7.1.91]
RAF1 (107534729): RAF proto-oncogene serine/threonine-protein kinase [K04366; EC 2.7.11.1]
MAP2K1 (107533801): dual specificity mitogen-activated protein kinase kinase 1 [K04368; EC 2.7.12.2]
MAP2K2 (107525695): dual specificity mitogen-activated protein kinase kinase 2 [K04369; EC 2.7.12.2]
MAPK3 (107541504): LOW QUALITY PROTEIN: mitogen-activated protein kinase 3 [K04371; EC 2.7.11.24]
MAPK1 (107530451): mitogen-activated protein kinase 1 [K04371; EC 2.7.11.24]
PIP5K1A (107539122): phosphatidylinositol 4-phosphate 5-kinase type-1 alpha isoform X1 [K00889; EC 2.7.1.68]
PIP5K1B (107538124): phosphatidylinositol 4-phosphate 5-kinase type-1 beta [K00889; EC 2.7.1.68]
PIP5K1C (107525631): phosphatidylinositol 4-phosphate 5-kinase type-1 gamma isoform X1 [K00889; EC 2.7.1.68]
DGKQ (107524123): diacylglycerol kinase theta [K00901; EC 2.7.1.107]
DGKG (107527428): diacylglycerol kinase gamma isoform X1 [K00901; EC 2.7.1.107]
DGKA (107538212): diacylglycerol kinase alpha isoform X1 [K00901; EC 2.7.1.107]
DGKK (107541468): diacylglycerol kinase kappa [K00901; EC 2.7.1.107]
DGKE (107532728): diacylglycerol kinase epsilon [K00901; EC 2.7.1.107]
DGKI (107544150): diacylglycerol kinase iota [K00901; EC 2.7.1.107]
DGKH (107531381): diacylglycerol kinase eta isoform X1 [K00901; EC 2.7.1.107]
DGKB (107541720): diacylglycerol kinase beta isoform X1 [K00901; EC 2.7.1.107]
DGKZ (107530326): diacylglycerol kinase zeta isoform X1 [K00901; EC 2.7.1.107]
DGKD (107530748): diacylglycerol kinase delta isoform X1 [K00901; EC 2.7.1.107]
PLPP2 (107538563): phospholipid phosphatase 2 isoform X1 [K01080; EC 3.1.3.4, 3.1.3.113, 3.1.3.114, 3.1.3.115]
PLPP1 (107527147): phospholipid phosphatase 1 [K01080; EC 3.1.3.4, 3.1.3.113, 3.1.3.114, 3.1.3.115]
PLPP3 (107530656): phospholipid phosphatase 3 [K01080; EC 3.1.3.4, 3.1.3.113, 3.1.3.114, 3.1.3.115]
F2 (107530315): prothrombin isoform X1 [K01313; EC 3.4.21.5]
AGT (107524243): angiotensinogen [K09821]
AVP (107536288): vasopressin-neurophysin 2-copeptin [K05242]
CXCL8 (107534494): interleukin-8 [K10030]
AGTR1 (107544042): type-1 angiotensin II receptor [K04166]
F2R (107531201): proteinase-activated receptor 1 [K03914]
GRM2 (107540188): metabotropic glutamate receptor 2 [K04605]
GRM3 (107541756): metabotropic glutamate receptor 3 [K04606]
GRM4 (107545631): metabotropic glutamate receptor 4 [K04607]
GRM5 (107532400): metabotropic glutamate receptor 5 [K04604]
GRM6 (107529861): LOW QUALITY PROTEIN: metabotropic glutamate receptor 6 [K04608]
GRM7 (107534797): metabotropic glutamate receptor 7 isoform X1 [K04609]
GRM8 (107537364): metabotropic glutamate receptor 8 [K04610]
AVPR1A (107527253): vasopressin V1a receptor [K04226]
AVPR1B (107539423): vasopressin V1b receptor [K04227]
AVPR2 (107538807): vasopressin V2 receptor [K04228]
LPAR1 (107537650): lysophosphatidic acid receptor 1 [K04289]
LPAR2 (107535357): lysophosphatidic acid receptor 2 [K04291]
LPAR3 (107543205): lysophosphatidic acid receptor 3 [K04294]
LPAR4 (107537244): lysophosphatidic acid receptor 4 [K04275]
LPAR5 (107544026): lysophosphatidic acid receptor 5 [K08390]
LPAR6 (107531401): lysophosphatidic acid receptor 6 [K04273]
PTGFR (107540119): prostaglandin F2-alpha receptor [K04262]
CXCR1 (107524847): C-X-C chemokine receptor type 2 [K04175]
CXCR2 (107524751): C-X-C chemokine receptor type 2 [K05050]
PLCB2 (107542967): 1-phosphatidylinositol 4,5-bisphosphate phosphodiesterase beta-2 [K05858; EC 3.1.4.11]
PLCB4 (107536366): 1-phosphatidylinositol 4,5-bisphosphate phosphodiesterase beta-4 isoform X1 [K05858; EC 3.1.4.11]
PLCB1 (107536369): 1-phosphatidylinositol 4,5-bisphosphate phosphodiesterase beta-1 [K05858; EC 3.1.4.11]
PLCB3 (107539797): 1-phosphatidylinositol 4,5-bisphosphate phosphodiesterase beta-3 [K05858; EC 3.1.4.11]
GNA12 (107541162): guanine nucleotide-binding protein subunit alpha-12 [K04346]
PTK2B (107538557): protein-tyrosine kinase 2-beta [K05871; EC 2.7.10.2]
GNA13 (107538305): guanine nucleotide-binding protein subunit alpha-13 [K04639]
PIK3CG (107530834): phosphatidylinositol 4,5-bisphosphate 3-kinase catalytic subunit gamma isoform [K21289; EC 2.7.1.153]
PIK3R6 (107544506): phosphoinositide 3-kinase regulatory subunit 6 [K21290]
PIK3R5 (107544531): phosphoinositide 3-kinase regulatory subunit 5 [K21290]
CYTH4 (107545251): cytohesin-4 [K18441]
CYTH1 (107532047): cytohesin-1 isoform X1 [K18441]
CYTH3 (107537598): cytohesin-3 [K18441]
CYTH2 (107531909): cytohesin-2 isoform X1 [K18441]
GNAS (107529329): guanine nucleotide-binding protein G(s) subunit alpha isoforms short isoform X1 [K04632]
107529353: neuroendocrine secretory protein 55-like [K04632]
ADCY1 (107526004): adenylate cyclase type 1 [K08041; EC 4.6.1.1]
ADCY2 (107540528): adenylate cyclase type 2 [K08042; EC 4.6.1.1]
ADCY3 (107534062): adenylate cyclase type 3 [K08043; EC 4.6.1.1]
ADCY4 (107531740): adenylate cyclase type 4 [K08044; EC 4.6.1.1]
ADCY5 (107527242): adenylate cyclase type 5 isoform X1 [K08045; EC 4.6.1.1]
ADCY6 (107528232): adenylate cyclase type 6 isoform X1 [K08046; EC 4.6.1.1]
ADCY7 (107531029): adenylate cyclase type 7 [K08047; EC 4.6.1.1]
ADCY8 (107539500): adenylate cyclase type 8 isoform X1 [K08048; EC 4.6.1.1]
ADCY9 (107535777): adenylate cyclase type 9 isoform X1 [K08049; EC 4.6.1.1]
RAPGEF3 (107528219): rap guanine nucleotide exchange factor 3 [K08014]
RAPGEF4 (107531114): rap guanine nucleotide exchange factor 4 isoform X1 [K04351]
DNM1 (107536133): LOW QUALITY PROTEIN: dynamin-1 [K01528; EC 3.6.5.5]
DNM3 (107543795): dynamin-3 isoform X1 [K01528; EC 3.6.5.5]
DNM2 (107533288): dynamin-2 isoform X1 [K23484; EC 3.6.5.5]

Compounds on the reference map, across all species
L-Glutamate; Calcium cation; Diacylglycerol; Phosphatidate; 3',5'-Cyclic AMP; Prostaglandin F2alpha; 1-Acyl-sn-glycerol 3-phosphate; D-myo-Inositol 1,4,5-trisphosphate; 1-Phosphatidyl-D-myo-inositol 4,5-bisphosphate; Phosphatidylinositol-3,4,5-trisphosphate; Sphingosine 1-phosphate

Related pathways
Glycerolipid metabolism; MAPK signaling pathway; Ras signaling pathway; Calcium signaling pathway; cAMP signaling pathway; Sphingolipid signaling pathway; Endocytosis; mTOR signaling pathway; PI3K-Akt signaling pathway; Fc epsilon RI signaling pathway
